Organism: Orchesella cincta. Proteins placed by automatic annotation (unreviewed entries).

Member: glycogen(starch) synthase (EC 2.4.1.11). Genes: Ocin01_11096 (A0A1D2MS02)
  [(1->4)-alpha-D-glucosyl](n) + UDP-alpha-D-glucose = [(1->4)-alpha-D-glucosyl](n+1) + UDP + H(+) [RHEA:18549]
Member: UTP--glucose-1-phosphate uridylyltransferase (EC 2.7.7.9). Genes: Ocin01_04469 (A0A1D2NAF3)
  alpha-D-glucose 1-phosphate + UTP + H(+) = UDP-alpha-D-glucose + diphosphate [RHEA:19889]

Pathway: glycogen biosynthesis (glycan biosynthesis) in Orchesella cincta.
